Pentose phosphate pathway in Providencia heimbachae P12672
Subsystem of EMBL GEMs Providencia heimbachae P12672, a genome-scale metabolic model of Providencia heimbachae P12672. It holds 12 reactions and 13 genes.
The model file names no subsystems; reactions are grouped by the subsystem or pathway that their identifiers have in BiGG, VMH, KEGG or MetaCyc, so a group may be only a fragment of its pathway.

1. Glucose 6-phosphate dehydrogenase (G6PDH2r), EC 1.1.1.49
   D-Glucose 6-phosphate + NADP+ <-> 6-phospho-D-glucono-1,5-lactone + H+ + NADPH  (cytosol)
   Genes: WP_068443553.1

2. 6-phosphogluconolactonase (PGL), EC 3.1.1.31
   6-phospho-D-glucono-1,5-lactone + H2O -> 6-Phospho-D-gluconate + H+  (cytosol)
   Genes: WP_068441804.1

3. 6-phosphogluconate dehydratase (EDD), EC 4.2.1.12
   6-Phospho-D-gluconate -> 2-Dehydro-3-deoxy-D-gluconate 6-phosphate + H2O  (cytosol)
   Genes: WP_068437299.1

4. 2-dehydro-3-deoxy-phosphogluconate aldolase (EDA), EC 4.1.2.55
   2-Dehydro-3-deoxy-D-gluconate 6-phosphate -> Glyceraldehyde 3-phosphate + Pyruvate  (cytosol)
   Genes: WP_068437295.1 or WP_068442718.1

5. Transaldolase (TALA), EC 2.2.1.2
   Glyceraldehyde 3-phosphate + Sedoheptulose 7-phosphate <-> D-Erythrose 4-phosphate + D-Fructose 6-phosphate  (cytosol)
   Genes: WP_068439664.1

6. Sedoheptulose 1,7-bisphosphate D-glyceraldehyde-3-phosphate-lyase (FBA3), EC 4.1.2.13
   Sedoheptulose 1,7-bisphosphate <-> Dihydroxyacetone phosphate + D-Erythrose 4-phosphate  (cytosol)

7. Transketolase (TKT2), EC 2.2.1.1
   D-Erythrose 4-phosphate + D-Xylulose 5-phosphate <-> D-Fructose 6-phosphate + Glyceraldehyde 3-phosphate  (cytosol)
   Genes: WP_068439402.1 or WP_068446454.1

8. Transketolase (TKT1), EC 2.2.1.1
   Alpha-D-Ribose 5-phosphate + D-Xylulose 5-phosphate <-> Glyceraldehyde 3-phosphate + Sedoheptulose 7-phosphate  (cytosol)
   Genes: WP_068439402.1 or WP_068446454.1

9. Phosphofructokinase (s7p) (PFK_3), EC 2.7.1.11
   ATP + Sedoheptulose 7-phosphate -> ADP + H+ + Sedoheptulose 1,7-bisphosphate  (cytosol)
   Genes: WP_068438160.1

10. Phosphogluconate dehydrogenase (GND), EC 1.1.1.44
   6-Phospho-D-gluconate + NADP+ -> CO2 + NADPH + D-Ribulose 5-phosphate  (cytosol)
   Genes: WP_068441995.1

11. Ribulose 5-phosphate 3-epimerase (RPE), EC 5.1.3.1
   D-Ribulose 5-phosphate <-> D-Xylulose 5-phosphate  (cytosol)
   Genes: WP_068438988.1

12. Ribose-5-phosphate isomerase (RPI), EC 5.3.1.6
   Alpha-D-Ribose 5-phosphate <-> D-Ribulose 5-phosphate  (cytosol)
   Genes: WP_068442977.1 or WP_068445623.1